L-fucose degradation in Pleomorphomonas diazotrophica

Class: Carbohydrate degradation. Proteins placed by automatic annotation (unreviewed entries).

Sub-pathway: L-lactaldehyde and glycerone phosphate from L-fucose
Step 1 of 3: L-fucose isomerase (EC 5.3.1.25). Genes: fucI (CXZ10_04235, A0A1I4QLE5)
  L-fucose = L-fuculose [RHEA:17233]
